One subsystem of Path2Models BMID000000141901, a genome-scale metabolic model of Cupriavidus pinatubonensis (strain JMP134 / LMG 1197): 6 reactions and 31 genes.
The model assigns no subsystems; reactions are grouped by the KEGG pathway of their KEGG reaction, so a group may be only a fragment of its pathway. Arrows are two-way because the pipeline did not curate directions.

reaction | equation | compartment | EC | gene rule | PMID
D-Ribulose-5-phosphate 3-epimerase | D-xylulose 5-phosphate(2-) <-> D-ribulose 5-phosphate(2-) | intracellular | 5.1.3.1 | Reut_A3021 or MetaCyc_GIW3_3074_MONOMER | -
UTP:alpha-D-glucose-1-phosphate uridylyltransferase | H(+) + diphosphate(3-) + UDP-D-glucose(2-) <-> H(+) + UTP (3-) + alpha-D-glucose 1-phosphate(2-) | intracellular | 2.7.7.9 | Reut_A0862 or MetaCyc_GIW3_868_MONOMER | -
2,5-dioxopentanoate:NADP+ 5-oxidoreductase | H2O + NADP(+) + 2,5-dioxopentanoate <-> 2 H(+) + 2-oxoglutarate + NADPH | intracellular | 1.2.1.-, 1.2.1.26, 1.2.1.3 | Reut_A1459 or Reut_A1478 or Reut_A1903 or Reut_A2614 or Reut_A3050 or Reut_B3678 or Reut_B3763 or Reut_B3858 or Reut_B4159 or Reut_B4750 or Reut_B5279 or Reut_B5877 or Reut_C5935 or MetaCyc_GIW3_3712_MONOMER | -
UDP-glucose:NAD+ 6-oxidoreductase | H2O + UDP-D-glucose(2-) + 2 NAD(+) <-> 3 H(+) + 2 NADH(2-) + UDP-alpha-D-glucuronate(3-) | intracellular | 1.1.1.22 | Reut_A2565 or MetaCyc_GIW3_4206_MONOMER or MetaCyc_GIW3_5452_MONOMER or MetaCyc_GIW3_2609_MONOMER | -
2-Dehydro-3-deoxy-D-gluconate:NAD+ 5-oxidoreductase | H(+) + NADH(2-) + 3-deoxy-D-glycero-hexo-2,5-diulosonate <-> 2-dehydro-3-deoxy-D-gluconate + NAD(+) | intracellular | 1.1.1.125, 1.1.1.127 | Reut_B5289 | -
D-altronate hydro-lyase (2-dehydro-3-deoxy-D-gluconate-forming) | H2O + 2-dehydro-3-deoxy-D-gluconate <-> D-altronate | intracellular | 4.2.1.7 | Reut_B4278 or Reut_B5297 or Reut_B5298 or MetaCyc_GIW3_3598_MONOMER or MetaCyc_GIW3_4354_MONOMER or MetaCyc_GIW3_5375_MONOMER or MetaCyc_GIW3_6173_MONOMER or MetaCyc_GIW3_6443_MONOMER | -

Genes: Reut_A3021, MetaCyc_GIW3_3074_MONOMER, Reut_A0862, MetaCyc_GIW3_868_MONOMER, Reut_A2565, MetaCyc_GIW3_4206_MONOMER, MetaCyc_GIW3_5452_MONOMER, MetaCyc_GIW3_2609_MONOMER, Reut_B4278, Reut_B5297, Reut_B5298, MetaCyc_GIW3_3598_MONOMER, MetaCyc_GIW3_4354_MONOMER, MetaCyc_GIW3_5375_MONOMER, MetaCyc_GIW3_6173_MONOMER, MetaCyc_GIW3_6443_MONOMER, Reut_B5289, Reut_A1459, Reut_A1478, Reut_A1903, Reut_A2614, Reut_A3050, Reut_B3678, Reut_B3763, Reut_B3858, Reut_B4159, Reut_B4750, Reut_B5279, Reut_B5877, Reut_C5935, MetaCyc_GIW3_3712_MONOMER

Subsystem: Pentose and glucuronate interconversions